AGORA2 Bifidobacterium pseudocatenulatum ERR1204070: Nucleotide interconversion
Organism: Bifidobacterium pseudocatenulatum ERR1204070
39 reactions and 23 genes.

reaction | equation | compartment | EC | gene rule | PMID
ADK1: Adenylate Kinase | AMP + ATP <=> 2 ADP | cytosol | 2.7.4.3 | ERR1204070.contigs.RAST.CDS.902 | -
ADK2: adenylate kinase (Inorganic triphosphate) | AMP + triphosphate(5-) <=> ADP + Diphosphate | cytosol | 2.7.4.3 | ERR1204070.contigs.RAST.CDS.902 | -
ADNCYC: Adenylate Cyclase | ATP => 3,5-cyclic AMP(1-) + Diphosphate | cytosol | 4.6.1.1 | (ERR1204070.contigs.RAST.CDS.983 or ERR1204070.contigs.RAST.CDS.1246) or (ERR1204070.contigs.RAST.CDS.1246 or ERR1204070.contigs.RAST.CDS.983) | -
ADPRDP: ADPribose Diphosphatase | ADPribose + Water => AMP + 2 proton + alpha-D-Ribose 5-phosphate | cytosol | 3.6.1.13 | ERR1204070.contigs.RAST.CDS.760 or ERR1204070.contigs.RAST.CDS.260 | -
ADSS: Adenylosuccinate Synthase | L-aspartate + GTP + IMP => N6-(1,2-Dicarboxyethyl)-AMP + GDP + 2 proton + hydrogenphosphate | cytosol | 6.3.4.4 | ERR1204070.contigs.RAST.CDS.1225 | -
BPNT: 3, 5-Bisphosphate Nucleotidase | Water + adenosine 3,5-bismonophosphate(4-) => AMP + hydrogenphosphate | cytosol | 3.1.3.7, 3.1.3.97 | - | -
CYTDK1: ATPcytidine 5-Phosphotransferase | ATP + Cytidine => ADP + CMP + proton | cytosol | 2.7.1.213, 2.7.1.48 | ERR1204070.contigs.RAST.CDS.678 | -
CYTDK2: cytidine kinase (GTP) | Cytidine + GTP => CMP + GDP + proton | cytosol | 2.7.1.213, 2.7.1.48 | ERR1204070.contigs.RAST.CDS.678 | -
CYTDK3: ITPcytidine 5-phosphotransferase | Cytidine + ITP(3-) => CMP + proton + IDP(3-) | cytosol | 2.7.4.14 | ERR1204070.contigs.RAST.CDS.1637 | -
CYTK1: Cytidylate Kinase (CMP) | ATP + CMP <=> ADP + CDP | cytosol | 2.7.4.14, 2.7.4.25 | ERR1204070.contigs.RAST.CDS.1637 | -
NDPK3: Nucleoside-Diphosphate Kinase (ATP:CDP) | ATP + CDP <=> ADP + CTP | cytosol | 2.7.4.6 | - | -
DCTPD2: dCTP deaminase | CTP + Water + proton => Ammonium + UTP | cytosol | 3.5.4.13 | ERR1204070.contigs.RAST.CDS.21 | -
CTPS1: CTP Synthase (NH3) | ATP + Ammonium + UTP => ADP + CTP + 2 proton + hydrogenphosphate | cytosol | 6.3.4.2 | ERR1204070.contigs.RAST.CDS.1800 | -
RNTR3: ribonucleoside-triphosphate reductase (CTP) | CTP + Reduced thioredoxin => dCTP + Water + Oxidized thioredoxin | cytosol | 1.17.4.2 | ERR1204070.contigs.RAST.CDS.198 | -
DCTPD: dCTP deaminase | dCTP + Water + proton => dUTP + Ammonium | cytosol | 3.5.4.13 | ERR1204070.contigs.RAST.CDS.21 | -
CYTDK4: UTPcytidine 5-phosphotransferase | Cytidine + UTP => CMP + proton + UDP | cytosol | 2.7.1.48 | ERR1204070.contigs.RAST.CDS.678 | -
NDPK2: Nucleoside-Diphosphate Kinase (ATP:UDP) | ATP + UDP <=> ADP + UTP | cytosol | 2.7.4.6 | - | -
RNTR4: ribonucleoside-triphosphate reductase (UTP) | Reduced thioredoxin + UTP => dUTP + Water + Oxidized thioredoxin | cytosol | 1.17.4.2 | ERR1204070.contigs.RAST.CDS.198 | -
RNDR3: Ribonucleoside-Diphosphate Reductase (CDP) | CDP + Reduced thioredoxin => dCDP + Water + Oxidized thioredoxin | cytosol | 1.17.4.1 | ERR1204070.contigs.RAST.CDS.1773 and ERR1204070.contigs.RAST.CDS.1774 and ERR1204070.contigs.RAST.CDS.1772 | -
CYTK2: Cytidylate Kinase (dCMP) | ATP + dCMP <=> ADP + dCDP | cytosol | 2.7.4.13, 2.7.4.14, 2.7.4.25 | ERR1204070.contigs.RAST.CDS.1637 | -
DGK1: Deoxyguanylate Kinase (dGMP:ATP) | ATP + dGMP <=> ADP + dGDP | cytosol | 2.7.4.12, 2.7.4.13, 2.7.4.8 | ERR1204070.contigs.RAST.CDS.577 | -
GNNUC: Guanosine ribohydrolase | Guanosine + Water => Guanine + D-ribose | cytosol | 3.2.2.1 | ERR1204070.contigs.RAST.CDS.1323 or ERR1204070.contigs.RAST.CDS.553 or ERR1204070.contigs.RAST.CDS.418 | -
IMPD: IMP Dehydrogenase | Water + IMP + Nicotinamide adenine dinucleotide => proton + Nicotinamide adenine dinucleotide - reduced + Xanthosine 5-phosphate | cytosol | 1.1.1.205 | ERR1204070.contigs.RAST.CDS.476 | -
GMPS2: GMP Synthase | ATP + L-glutamine + Water + Xanthosine 5-phosphate => AMP + L-glutamate + GMP + 2 proton + Diphosphate | cytosol | 6.3.5.2 | ERR1204070.contigs.RAST.CDS.1038 or ERR1204070.contigs.RAST.CDS.1825 | -
GK1: Guanylate Kinase (GMP:ATP) | ATP + GMP <=> ADP + GDP | cytosol | 2.7.4.8 | ERR1204070.contigs.RAST.CDS.577 | -
GK2: guanylate kinase (GMPdATP) | dATP + GMP <=> dADP + GDP | cytosol | 2.7.4.8 | ERR1204070.contigs.RAST.CDS.577 | -
r0345: ATP:AMP Phosphotransferase Ec:2.7.4.11 | ATP + dAMP(2-) <=> ADP + dADP | cytosol | 2.7.4.11 | ERR1204070.contigs.RAST.CDS.902 | -
INSH: Inosine hydrolase | Water + Inosine => Hypoxanthine + D-ribose | cytosol | 3.2.2.8 | ERR1204070.contigs.RAST.CDS.1323 or ERR1204070.contigs.RAST.CDS.418 or ERR1204070.contigs.RAST.CDS.553 | -
NDPK1: Nucleoside-Diphosphate Kinase (ATP:GDP) | ATP + GDP <=> ADP + GTP | cytosol | 2.7.4.6 | - | -
RNDR1: Ribonucleoside-Diphosphate Reductase (ADP) | ADP + Reduced thioredoxin => dADP + Water + Oxidized thioredoxin | cytosol | 1.17.4.1 | ERR1204070.contigs.RAST.CDS.1773 and ERR1204070.contigs.RAST.CDS.1772 and ERR1204070.contigs.RAST.CDS.1774 | -
RNDR2: Ribonucleoside-Diphosphate Reductase (GDP) | GDP + Reduced thioredoxin => dGDP + Water + Oxidized thioredoxin | cytosol | 1.17.4.1 | ERR1204070.contigs.RAST.CDS.1774 and ERR1204070.contigs.RAST.CDS.1772 and ERR1204070.contigs.RAST.CDS.1773 | -
RNDR4: Ribonucleoside-Diphosphate Reductase (UDP) | Reduced thioredoxin + UDP => dUDP + Water + Oxidized thioredoxin | cytosol | 1.17.4.1 | ERR1204070.contigs.RAST.CDS.1772 and ERR1204070.contigs.RAST.CDS.1774 and ERR1204070.contigs.RAST.CDS.1773 | -
RNTR1: ribonucleoside-triphosphate reductase (ATP) | ATP + Reduced thioredoxin => dATP + Water + Oxidized thioredoxin | cytosol | 1.17.4.2 | ERR1204070.contigs.RAST.CDS.198 | -
RNTR2: ribonucleoside-triphosphate reductase (GTP) | GTP + Reduced thioredoxin => dGTP + Water + Oxidized thioredoxin | cytosol | 1.17.4.2 | ERR1204070.contigs.RAST.CDS.198 | -
TMDS: Thymidylate Synthase | dUMP + 5,10-Methylenetetrahydrofolate => 7,8-Dihydrofolate + dTMP | cytosol | 2.1.1.45 | ERR1204070.contigs.RAST.CDS.843 | -
DTMPK: DTMP Kinase | ATP + dTMP => ADP + dTDP | cytosol | 2.7.4.12, 2.7.4.13, 2.7.4.9 | ERR1204070.contigs.RAST.CDS.1091 | -
NDPK4: Nucleoside-Diphosphate Kinase (ATP:dTDP) | ATP + dTDP <=> ADP + dTTP | cytosol | 2.7.4.6 | - | -
UMPK: UMP Kinase | ATP + UMP <=> ADP + UDP | cytosol | 2.7.4.14, 2.7.4.22, 2.7.4.4 | - | -
XTSNH: Xanthosine hydrolase | Water + xanthosine => D-ribose + Xanthine | cytosol | 3.2.2.8 | ERR1204070.contigs.RAST.CDS.1323 or ERR1204070.contigs.RAST.CDS.553 or ERR1204070.contigs.RAST.CDS.418 | -

Genes: ERR1204070.contigs.RAST.CDS.902, ERR1204070.contigs.RAST.CDS.983, ERR1204070.contigs.RAST.CDS.1246, ERR1204070.contigs.RAST.CDS.760, ERR1204070.contigs.RAST.CDS.260, ERR1204070.contigs.RAST.CDS.1225, ERR1204070.contigs.RAST.CDS.1800, ERR1204070.contigs.RAST.CDS.678, ERR1204070.contigs.RAST.CDS.1637, ERR1204070.contigs.RAST.CDS.21, ERR1204070.contigs.RAST.CDS.577, ERR1204070.contigs.RAST.CDS.1091, ERR1204070.contigs.RAST.CDS.1038, ERR1204070.contigs.RAST.CDS.1825, ERR1204070.contigs.RAST.CDS.1323, ERR1204070.contigs.RAST.CDS.553, ERR1204070.contigs.RAST.CDS.418, ERR1204070.contigs.RAST.CDS.476, ERR1204070.contigs.RAST.CDS.1773, ERR1204070.contigs.RAST.CDS.1772, ERR1204070.contigs.RAST.CDS.1774, ERR1204070.contigs.RAST.CDS.198, ERR1204070.contigs.RAST.CDS.843